Exchange and demand reactions in Methanococcoides methylutens MM1
Subsystem of KBase model GCF_000970325.1, a genome-scale metabolic model of Methanococcoides methylutens MM1. It holds 42 reactions.

Boundary reactions, extracellular space, leaves the system: CO2; Butyro-betaine; Vitamin B12r; L-Proline; ARSENOBETAINE; BET; L-Lysine; Nitrate; Hg2+; Taurine; Choline; crotonobetaine; L-Glutamine; Fe(III)dicitrate; Cd2+; Cbl; BIOT; L-Glutamate; PPi; Vitamin B12; Pb; Citrate; PAN.

Boundary reactions, extracellular space, both ways: Fe2+; Co2+; Mg; Zn2+; Cl-; Mn2+; fe3; D-Glucose; NH3; Na+; Phosphate; Ca2+; K+; O2; H+; H2O; Cu2+; Sulfate.

Boundary reactions, cytosol, leaves the system: Biomass.